Organism: Halothermothrix orenii H 168. Proteins placed by automatic annotation (unreviewed entries).

Sub-pathway: isopentenyl diphosphate from 1-deoxy-D-xylulose 5-phosphate
Step 2 of 6: 2-C-methyl-D-erythritol 4-phosphate cytidylyltransferase (EC 2.7.7.60). Genes: ispD (Hore_00920, B8D099)
  2-C-methyl-D-erythritol 4-phosphate + CTP + H(+) = 4-CDP-2-C-methyl-D-erythritol + diphosphate [RHEA:13429]
Step 3 of 6: 4-(cytidine 5'-diphospho)-2-C-methyl-D-erythritol kinase (EC 2.7.1.148). Genes: ispE (Hore_21360, B8D0E5)
  4-CDP-2-C-methyl-D-erythritol + ATP = 4-CDP-2-C-methyl-D-erythritol 2-phosphate + ADP + H(+) [RHEA:18437]
Step 5 of 6: (E)-4-hydroxy-3-methylbut-2-enyl-diphosphate synthase (flavodoxin) (EC 1.17.7.3). Genes: ispG (Hore_07760, B8CW64)
  (2E)-4-hydroxy-3-methylbut-2-enyl diphosphate + oxidized [flavodoxin] + H2O + 2 H(+) = 2-C-methyl-D-erythritol 2,4-cyclic diphosphate + reduced [flavodoxin] [RHEA:43604]
Step 6 of 6: 4-hydroxy-3-methylbut-2-enyl diphosphate reductase (EC 1.17.7.4). Genes: ispH (Hore_10450, B8CWY2)
  isopentenyl diphosphate + 2 oxidized [2Fe-2S]-[ferredoxin] + H2O = (2E)-4-hydroxy-3-methylbut-2-enyl diphosphate + 2 reduced [2Fe-2S]-[ferredoxin] + 2 H(+) [RHEA:24488]
  dimethylallyl diphosphate + 2 oxidized [2Fe-2S]-[ferredoxin] + H2O = (2E)-4-hydroxy-3-methylbut-2-enyl diphosphate + 2 reduced [2Fe-2S]-[ferredoxin] + 2 H(+) [RHEA:24825]

Pathway: isopentenyl diphosphate biosynthesis via DXP pathway (isoprenoid biosynthesis) in Halothermothrix orenii H 168.
